Glutathione metabolism in Gynuella sunshinyii YC6258

Class: Sulfur metabolism. Proteins placed by automatic annotation (unreviewed entries).

Member: glutathione gamma-glutamate hydrolase (EC 3.4.19.13); gamma-glutamyltransferase (EC 2.3.2.2). Genes: YC6258_02309 (A0A0C5VI60)
  an S-substituted glutathione + H2O = an S-substituted L-cysteinylglycine + L-glutamate [RHEA:59468]
  an N-terminal (5-L-glutamyl)-[peptide] + an alpha-amino acid = 5-L-glutamyl amino acid + an N-terminal L-alpha-aminoacyl-[peptide] [RHEA:23904]
  glutathione + H2O = L-cysteinylglycine + L-glutamate [RHEA:28807]
